Fatty acid beta-oxidation in Blastomyces silverae

Class: Lipid metabolism. Proteins placed by automatic annotation (unreviewed entries).

Other members. Genes: EMPG_14161 (A0A0H1BH67)
